AMP biosynthesis via salvage pathway in Pseudoselenomonas ruminantium

Class: Purine metabolism. Proteins placed by automatic annotation (unreviewed entries).

Sub-pathway: AMP from ADP
Step 1 of 1: adenylate kinase (EC 2.7.4.3). Genes: adk (SAMN02910323_2603, A0A1K1QFZ7)
  AMP + ATP = 2 ADP [RHEA:12973]
